One subsystem of EMBL GEMs Salinispora tropica CNB 440, a genome-scale metabolic model of Salinispora tropica CNB 440: 10 reactions and 9 genes.
The model file names no subsystems; reactions are grouped by the subsystem or pathway that their identifiers have in BiGG, VMH, KEGG or MetaCyc, so a group may be only a fragment of its pathway.

1. Tetrahydrodipicolinate acetyltransferase, EC 2.3.1.-, 2.3.1.89
   Acetyl-CoA + H2O + 2,3,4,5-Tetrahydrodipicolinate => CoA + N Acetyl L 2 amino 6 oxopimelate  (cytosol)
   Genes: WP_011905589.1

2. Acetyl L L diaminopimelate aminotransferase
   L-Glutamate + N Acetyl L 2 amino 6 oxopimelate => 2-Oxoglutarate + N6 Acetyl LL 2 6 diaminopimelate  (cytosol)
   Genes: WP_012015775.1

3. N6 acetyl LL 2 6 diaminoheptanedioate amidohydrolase
   H2O + N6 Acetyl LL 2 6 diaminopimelate <=> LL-2,6-Diaminoheptanedioate + Acetate  (cytosol)
   Genes: WP_012013644.1

4. Ornithine transaminase, EC 2.6.1.13
   2-Oxoglutarate + L Ornithine => L-Glutamate + L-Glutamate 5-semialdehyde  (cytosol)
   Genes: WP_012014883.1

5. Arginase, EC 3.5.3.1
   L-Arginine + H2O => Urea + L Ornithine  (cytosol)
   Genes: WP_012014812.1

6. Dihydroxy acid dehydratase  2 3 dihydroxy 3 methylpentanoate
   (R)-2,3-Dihydroxy-3-methylpentanoate => H2O + R 2 Oxo 3 methylpentanoate  (cytosol)

7. Isoleucine dehydrogenase, EC 1.4.1.20, 1.4.1.9
   H2O + L-Isoleucine + NAD+ <=> H+ + NADH + Ammonium + R 2 Oxo 3 methylpentanoate  (cytosol)
   Genes: WP_011904081.1

8. Gamma glutamyltransferase, EC 3.4.19, 3.4.19.13
   Reduced glutathione + H2O <=> Cys-Gly + L-Glutamate  (extracellular space)
   Genes: WP_012013674.1

9. Imidazolonepropionase, EC 3.5.2, 3.5.2.7
   H2O + 4-Imidazolone-5-propanoate => N-Formimidoyl-L-glutamate  (cytosol)
   Genes: WP_011905010.1

10. Tryptophanase  L cysteine, EC 4.4.1.1, 4.4.1.28, 4.4.1.8
   L-Cysteine + H2O => H+ + Hydrogen sulfide + Ammonium + Pyruvate  (cytosol)
   Genes: WP_011905169.1

Genes: WP_012013644.1, WP_011905589.1, WP_012015775.1, WP_012014812.1, WP_012013674.1, WP_011904081.1, WP_011905010.1, WP_012014883.1, WP_011905169.1

Subsystem: Amino acids and related molecules